Pathway: Thiamine metabolism - Azospirillum doebereinerae
KEGG pathway adj00730
Organism: Azospirillum doebereinerae (Prokaryotes > Bacteria > Alphaproteobacteria > Azospirillum)
The steps and any description are KEGG's general ones. This genome's genes are matched to them by orthology.
Class: Metabolism > Metabolism of cofactors and vitamins

Thiamine biosynthesis, prokaryotes, AIR (+ DXP/glycine) => TMP/TPP (module M00895, partly present):
(1) Sulfur-carrier protein => Adenylyl-[sulfur-carrier protein]. Reaction R07459. No gene is listed for this step.
(2) Adenylyl-[sulfur-carrier protein] => Thiocarboxy-[sulfur-carrier protein]. Reaction R07461. No gene is listed for this step.
(3) New starting compound: Glycine => Iminoglycine. Glycine + Oxygen <=> Iminoglycine + Hydrogen peroxide (R07463, EC 1.4.3.19). Catalysed by glycine oxidase: thiO (ACIU1J_10255).
(4) 1-Deoxy-D-xylulose 5-phosphate + Iminoglycine + Thiocarboxy-[sulfur-carrier protein] => 2-[(2R,5Z)-2-Carboxy-4-methylthiazol-5(2H)-ylidene]ethyl phosphate. 1-Deoxy-D-xylulose 5-phosphate + Iminoglycine + Thiocarboxy-[sulfur-carrier protein] <=> 2-[(2R,5Z)-2-Carboxy-4-methylthiazol-5(2H)-ylidene]ethyl phosphate + Sulfur-carrier protein + 2 H2O (R10247, EC 2.8.1.10). Catalysed by thiazole synthase: ACIU1J_10245.
(5) 2-[(2R,5Z)-2-Carboxy-4-methylthiazol-5(2H)-ylidene]ethyl phosphate => 2-(2-Carboxy-4-methylthiazol-5-yl)ethyl phosphate. Reaction R09977. No gene is listed for this step.
(6) New starting compound: Aminoimidazole ribotide => 4-Amino-2-methyl-5-(phosphooxymethyl)pyrimidine. Aminoimidazole ribotide + S-Adenosyl-L-methionine <=> 4-Amino-2-methyl-5-(phosphooxymethyl)pyrimidine + 5'-Deoxyadenosine + L-Methionine + Formate + CO (R03472, EC 4.1.99.17). Catalysed by phosphomethylpyrimidine synthase: thiC (ACIU1J_00955).
(7) 4-Amino-2-methyl-5-(phosphooxymethyl)pyrimidine => 4-Amino-5-hydroxymethyl-2-methylpyrimidine diphosphate. ATP + 4-Amino-2-methyl-5-(phosphooxymethyl)pyrimidine <=> ADP + 4-Amino-5-hydroxymethyl-2-methylpyrimidine diphosphate (R04509, EC 2.7.4.7). Catalysed by hydroxymethylpyrimidine/phosphomethylpyrimidine kinase: thiD (ACIU1J_20375).
(8) 4-Amino-5-hydroxymethyl-2-methylpyrimidine diphosphate + 2-(2-Carboxy-4-methylthiazol-5-yl)ethyl phosphate => Thiamin monophosphate. 4-Amino-5-hydroxymethyl-2-methylpyrimidine diphosphate + 2-(2-Carboxy-4-methylthiazol-5-yl)ethyl phosphate <=> Thiamin monophosphate + Diphosphate + CO2 (R10712, EC 2.5.1.3). Catalysed by thiamine-phosphate pyrophosphorylase: thiE (ACIU1J_02570), ACIU1J_18420.
(9) Thiamin monophosphate => Thiamin diphosphate. Reaction R00617. No gene is listed for this step.

Thiamine salvage pathway, HMP/HET => TMP (module M00899, partly present):
(1) 5-(2-Hydroxyethyl)-4-methylthiazole => 4-Methyl-5-(2-phosphooxyethyl)thiazole. Reaction R04448. No gene is listed for this step.
(2) New starting compound: 4-Amino-5-hydroxymethyl-2-methylpyrimidine => 4-Amino-2-methyl-5-(phosphooxymethyl)pyrimidine. ATP + 4-Amino-5-hydroxymethyl-2-methylpyrimidine <=> ADP + 4-Amino-2-methyl-5-(phosphooxymethyl)pyrimidine (R03471, EC 2.7.1.49). Catalysed by hydroxymethylpyrimidine/phosphomethylpyrimidine kinase: thiD.
(3) 4-Amino-2-methyl-5-(phosphooxymethyl)pyrimidine => 4-Amino-5-hydroxymethyl-2-methylpyrimidine diphosphate. Reaction R04509 (thiD), as in step 7 of module M00895.
(4) 4-Amino-5-hydroxymethyl-2-methylpyrimidine diphosphate + 4-Methyl-5-(2-phosphooxyethyl)thiazole => Thiamin monophosphate. 4-Amino-5-hydroxymethyl-2-methylpyrimidine diphosphate + 4-Methyl-5-(2-phosphooxyethyl)thiazole <=> Diphosphate + Thiamin monophosphate (R03223, EC 2.5.1.3). Catalysed by thiamine-phosphate pyrophosphorylase: thiE, ACIU1J_18420.

Further reactions:
Thiamin diphosphate => Thiamin triphosphate. Thiamin diphosphate + ADP <=> Thiamin triphosphate + AMP (R11319, EC 2.7.4.3). Catalysed by adenylate kinase: ACIU1J_09145.
Thiamine => 4-Amino-5-hydroxymethyl-2-methylpyrimidine + 5-(2-Hydroxyethyl)-4-methylthiazole. Thiamine + H2O <=> 4-Amino-5-hydroxymethyl-2-methylpyrimidine + 5-(2-Hydroxyethyl)-4-methylthiazole + H+ (R02133, EC 3.5.99.2). Catalysed by thiaminase (transcriptional activator TenA): tenA (ACIU1J_21250).
4-Amino-5-aminomethyl-2-methylpyrimidine => 4-Amino-5-hydroxymethyl-2-methylpyrimidine. 4-Amino-5-aminomethyl-2-methylpyrimidine + H2O <=> 4-Amino-5-hydroxymethyl-2-methylpyrimidine + Ammonia (R09993, EC 3.5.99.2). Catalysed by thiaminase (transcriptional activator TenA): tenA.
D-Glyceraldehyde 3-phosphate + Pyruvate => 1-Deoxy-D-xylulose 5-phosphate. Pyruvate + D-Glyceraldehyde 3-phosphate <=> 1-Deoxy-D-xylulose 5-phosphate + CO2 (R05636, EC 2.2.1.7). Catalysed by 1-deoxy-D-xylulose-5-phosphate synthase: dxs (ACIU1J_28085).
[Enzyme]-cysteine + L-Cysteine => [Enzyme]-S-sulfanylcysteine. [Enzyme]-cysteine + L-Cysteine <=> [Enzyme]-S-sulfanylcysteine + L-Alanine (R07460, EC 2.8.1.7). Catalysed by cysteine desulfurase: ACIU1J_13465, ACIU1J_13785, ACIU1J_26090.
